# Solute transport > carrier-mediated transport > APC superfamily > NCS-1 family

Organism: Solanum lycopersicum
Source: MapMan bin assignment (MapMan store resource 539)

Solute transport > carrier-mediated transport > APC superfamily > NCS-1 family > nucleobase cation transporter (PLUTO) (1):
Solyc09g008550

Identifier: 24.2.3.2
Parent bin: Solute transport > carrier-mediated transport > APC superfamily
Child terms with annotated genes: Solute transport > carrier-mediated transport > APC superfamily > NCS-1 family > nucleobase cation transporter (PLUTO) (1)
